Primary bile acid biosynthesis in Mixta mediterraneensis
Subsystem of 2758443.3 (emmamglass/ProbioticsAndWomensHealth), a genome-scale metabolic model of Mixta mediterraneensis. It holds 4 reactions and 1 gene.
The model file names no subsystems; reactions are grouped by the subsystem or pathway that their identifiers have in BiGG, VMH, KEGG or MetaCyc, so a group may be only a fragment of its pathway.
Identifiers like aaqu:D3M96_12145 are KEGG genes, often of other species, which seem to stand in for this genome's matching genes.

1. Glycochenodeoxycholate amidohydrolase, EC 3.5.1.24
   Glycochenodeoxycholate + H2O <-> Chenodiol + Glycine  (cytosol)
   Genes: aaqu:D3M96_12145

2. Glycocholate amidohydrolase, EC 3.5.1.24
   Glycocholate + H2O <-> Cholate + Glycine  (cytosol)
   Genes: aaqu:D3M96_12145

3. Taurocholate amidohydrolase, EC 3.5.1.24
   Taurocholate + H2O <-> Taurine + Cholate  (cytosol)
   Genes: aaqu:D3M96_12145

4. chenodeoxycholoyltaurine amidohydrolase, EC 3.5.1.24, 3.5.1.74
   Taurochenodeoxycholate + H2O <-> Taurine + Chenodiol  (cytosol)
   Genes: aaqu:D3M96_12145